# Vesicle trafficking > exocytic trafficking > secretory vesicle trafficking > ECHIDNA-YIP trafficking complex > component YIP4

Organism: Physcomitrium patens
Source: MapMan bin assignment (MapMan store resource 542)

Genes assigned to this bin (3):
- pp3c7_23220v3.1
- pp3c11_7990v3.1
- pp3c7_23160v3.1

Identifier: 22.4.3.2.2
Parent bin: Vesicle trafficking > exocytic trafficking > secretory vesicle trafficking > ECHIDNA-YIP trafficking complex
